61622 (GEMsforTrophicLevels): Fatty acid oxidation (part 1 of 3)
Organism: Rhinopithecus roxellana
523 reactions and 65 genes.

reaction | equation | compartment | EC | gene rule | PMID
Transport into the Mitochondria (Carnitine) | ocosatetraenoylcarnitine [cytosol] <=> ocosatetraenoylcarnitine [mitochondria] | several | - | SLC25A20 | -
Aldehyde Dehydrogenase (Pristanal, NAD) | H2O + NAD+ + 2(S)-pristanal => 2 H+ + NADH + pristanic acid | cytosol | - | ALDH3A2 | 11591435, 8528251
Fatty-Acid- Coenzyme A Ligase | ATP + CoA + pristanic acid => AMP + PPi + Pristanoyl Coenzyme A | cytosol | 6.2.1.3 | SLC27A2 | 11591435
RE3079 | ATP + CoA + pristanic acid <=> AMP + PPi + (2R)-pristanoyl-CoA | cytosol | 1.14.13.30 | - | 11356164
Transport into the Mitochondria (Carnitine) | eicosanoylcarnitine [cytosol] <=> eicosanoylcarnitine [mitochondria] | several | - | SLC25A20 | -
C160 Transport into the Mitochondria | L-palmitoylcarnitine [cytosol] <=> L-palmitoylcarnitine [mitochondria] | several | - | SLC25A20 | 14598172
C161 Transport into the Mitochondria | palmitoleoyl-carnitine [cytosol] <=> palmitoleoyl-carnitine [mitochondria] | several | 2.3.1.21 | SLC25A20 | -
C180 Transport into the Mitochondria | stearoylcarnitine [cytosol] <=> stearoylcarnitine [mitochondria] | several | - | SLC25A20 | 14598172
Arachidonic Acid Transport into the Mitochondria | arachidonyl-carnitine [cytosol] <=> arachidonyl-carnitine [mitochondria] | several | - | SLC25A20 | 14598172
C226 Transport into the Mitochondria | docosahexaenoylcarnitine [cytosol] <=> docosahexaenoylcarnitine [mitochondria] | several | - | - | 14598172
Transport into the Mitochondria (Carnitine) | (7Z,10Z,13Z,16Z,19Z)-docosapentaenoylcarnitine [cytosol] <=> (7Z,10Z,13Z,16Z,19Z)-docosapentaenoylcarnitine [mitochondria] | several | - | SLC25A20 | -
Transport into the Mitochondria (Carnitine) | (4Z,7Z,10Z,13Z,16Z)-docosapentaenoylcarnitine [cytosol] <=> (4Z,7Z,10Z,13Z,16Z)-docosapentaenoylcarnitine [mitochondria] | several | 3.5.4.12 | SLC25A20 | -
Transport into the Mitochondria (Carnitine) | eicosatrienoylcarnitine [cytosol] <=> eicosatrienoylcarnitine [mitochondria] | several | - | SLC25A20 | -
Transport of 2, 6 Dimethylheptanoyl Carnitine, Mitochondrial | 2,6-dimethylheptanoyl-carnitine [cytosol] <=> 2,6-dimethylheptanoyl-carnitine [mitochondria] | several | 2.5.1.1 | - | -
4, 8 Dimethylnonanoyl Carnitine Transport, Mitochondrial | 4,8-dimethylnonanoylcarnitine [cytosol] <=> 4,8-dimethylnonanoylcarnitine [mitochondria] | several | 2.3.1.21 | - | 9299016, 9819701
Transport of 8Z,11Z,14Z,17Z-Eicosatetraenoylcarnitine, Mitochondrial | (8Z,11Z,14Z,17Z)-eicosatetraenoylcarnitine [cytosol] <=> (8Z,11Z,14Z,17Z)-eicosatetraenoylcarnitine [mitochondria] | several | - | SLC25A20 | -
Fatty-Acyl-Acp Hydrolase | H2O + Cis-Tetradec-7-Enoyl-[Acyl-Carrier Protein] (N-C14:1) <=> (9E)-tetradecenoic acid + [ACP] + H+ | cytosol | 3.1.2.14 | OLAH | 9159116
Fatty-Acyl-Acp Hydrolase | H2O + Cis-Hexadec-9-Enoyl-[Acyl-Carrier Protein] (N-C16:1) <=> [ACP] + H+ + palmitolate | cytosol | 3.1.2.14 | OLAH | 9159116
Fatty-Acyl-Acp Hydrolase | H2O + Octadecanoyl-ACP (N-C18:0ACP) <=> [ACP] + H+ + stearate | cytosol | 3.1.2.14 | OLAH | 9159116
Fatty-Acyl-Acp Hydrolase | H2O + Cis-Octadec-11-Enoyl-[Acyl-Carrier Protein] (N-C18:1) <=> [ACP] + H+ + oleate | cytosol | 3.1.2.14 | OLAH | 9159116
Fatty-Acyl-Acp Hydrolase | H2O + Linoleic Acid ACP (All Cis) <=> [ACP] + H+ + linoleate | cytosol | 3.1.2.14 | - | 9159116
Fatty-Acyl-Acp Hydrolase | H2O + Linoelaidic Acid ACP (All Trans) <=> (6Z,9Z)-octadecadienoic acid + [ACP] + H+ | cytosol | 3.1.2.14 | - | 9159116
Fatty-Acyl-Acp Hydrolase | H2O + Octadecynoyl-ACP (N-C18:2ACP) <=> [ACP] + H+ + Octadecadienoate (N-C18:2) | cytosol | 3.1.2.14 | OLAH | 9159116
Long-Chain-Fatty-Acid---Coa Ligase | ATP + CoA + palmitolate => AMP + PPi + (2E)-hexadecenoyl-CoA | cytosol | 6.2.1.3 | ACSL3 or ACSL6 or ACSL5 or ACSBG2 or ACSL4 or ACSL1 or SLC27A2 | 8584017
Carnitine O-Palmitoyltransferase | L-carnitine + (2E)-hexadecenoyl-CoA <=> CoA + hexadecenoylcarnitine(9) | cytosol | 2.3.1.21 | CPT1C or CPT1B or CPT1A | -
C161 Transport into the Mitochondria | hexadecenoylcarnitine(9) [cytosol] <=> hexadecenoylcarnitine(9) [mitochondria] | several | 2.3.1.21 | SLC25A20 | -
C161 Transport into the Mitochondria | CoA + hexadecenoylcarnitine(9) <=> (2E)-hexadecenoyl-CoA + L-carnitine | mitochondria | 2.3.1.21 | CPT2 | -
Beta Oxidation Fatty Acid | (2E)-hexadecenoyl-CoA + 4 CoA + 3 FAD + 4 H2O + 4 NAD+ => 4 acetyl-CoA + 3 FADH2 + 4 H+ + 4 NADH + octanoyl-CoA | mitochondria | 4.2.1.74 | ACADS or ACADM | -
Acetyl Coenzyme A C-Acyltransferase | CoA + 3-Oxo-Cis-8-Tetradecenoyl Coenzyme A <=> acetyl-CoA + Cis-6-Dodecenoyl Coenzyme A | mitochondria | 2.3.1.16 | HADHB or HADHA or ACAA2 | 10407780, 7775433
Acyl Coenzyme A Oxidase | O2 + Cis-6-Dodecenoyl Coenzyme A => H2O2 + trans,cis-lauro-2,6-dienoyl-CoA | mitochondria | 1.3.3.6 | ACOX1 | 11356164, 7775433
Beta Oxidation of Med/Long Chain Fatty Acid | 3 CoA + 3 FAD + 3 H2O + 3 NAD+ + octanoyl-CoA => 4 acetyl-CoA + 3 FADH2 + 3 H+ + 3 NADH | mitochondria | 1.3.99.3 | ACADS or ACADM | 2565344, 3035565
Trans-Oct-2-Enoyl Coenzyme A Reductase | NADP+ + octanoyl-CoA <=> (2E)-octenoyl-CoA + H+ + NADPH | mitochondria | 1.3.1.38 | PECR or MECR | 12654921
Acyl-CoA Oxidase | octanoyl-CoA + ubiquinone => (2E)-octenoyl-CoA + ubiquinol | mitochondria | 1.3.3.6 | ACOX1 or ACOX3 | 17603022, 1774065, 3597357, 6240978, 7876265
Fatty Acid Beta Oxidation (C8->C6), Mitochondrial | CoA + FAD + H2O + NAD+ + octanoyl-CoA => acetyl-CoA + FADH2 + H+ + hexanoyl-CoA + NADH | mitochondria | - | ACADM and ACAA2 and HADH and ECHS1 | 20195903, 20490924
Trans-Hex-2-Enoyl Coenzyme A Reductase | (2E)-hexenoyl-CoA + H+ + NADPH <=> hexanoyl-CoA + NADP+ | mitochondria | 1.3.1.38 | PECR or MECR | 12654921
Acyl-CoA Oxidase | hexanoyl-CoA + ubiquinone => (2E)-hexenoyl-CoA + ubiquinol | mitochondria | 1.3.3.6 | ACOX1 or ACOX3 | 17603022, 1774065, 3597357, 6240978, 7876265
Fatty Acid Beta Oxidation (C6:1->C4:0), Mitochondrial | (2E)-hexenoyl-CoA + CoA + H2O + NAD+ => acetyl-CoA + butyryl-CoA + H+ + NADH | mitochondria | - | ACAA2 and HADH and ECHS1 | 20195903, 20490924
Fatty Acid Beta Oxidation (C4->C2), Mitochondrial | butyryl-CoA + CoA + FAD + H2O + NAD+ => 2 acetyl-CoA + FADH2 + H+ + NADH | mitochondria | - | ACADS and ACAA2 and HADH and ECHS1 | 20195903, 20490924
Fatty Acid Beta Oxidation (C6->C4), Mitochondrial | CoA + FAD + H2O + hexanoyl-CoA + NAD+ => acetyl-CoA + butyryl-CoA + FADH2 + H+ + NADH | mitochondria | - | ACADM and ACAA2 and HADH and ECHS1 | 20195903, 20490924
Acyl-Coenzyme A Hydrolase, Mitochondrial | H2O + hexanoyl-CoA => CoA + H+ + Hexanoate (N-C6:0) | mitochondria | - | - | -
Trans-Hexadec-2-Enoyl Coenzyme A Reductase | NADP+ + palmitoyl-CoA <=> (2E)-hexadecenoyl-CoA + H+ + NADPH | mitochondria | 1.3.1.38 | PECR or MECR | 12654921
Transport of Octadecenoyl Coenzyme A into Mitochondrial Matrix | CoA + octadecenoylcarnitine(5) <=> L-carnitine + oleoyl-CoA | mitochondria | 2.3.1.21 | CPT2 | 1528846, 1988962
Carnitine Transferase | (9E)-octadecenoylcarnitine + CoA <=> (2E)-octadecenoyl-CoA + L-carnitine | mitochondria | 2.6.1.1 | CPT2 | -
Beta Oxidation Fatty Acid | (2E)-octadecenoyl-CoA + 5 CoA + 4 FAD + 5 H2O + 5 NAD+ => 5 acetyl-CoA + 4 FADH2 + 5 H+ + 5 NADH + octanoyl-CoA | mitochondria | 4.2.1.74 | ACADS or ACADM | -
Carnitine Transferase | CoA + hexacosanoylcarnitine <=> L-carnitine + hexacosanoyl-CoA | mitochondria | - | CPT2 | -
Transport into the Mitochondria (Carnitine) | CoA + tetracosanoylcarnitine <=> L-carnitine + tetracosanoyl-CoA | mitochondria | - | CPT2 | -
Carnitine Transferase | CoA + Alpha-Linolenyl Carnitine <=> L-carnitine + linolenoyl-CoA | mitochondria | - | CPT2 | -
Carnitine Transferase | CoA + (15Z)-tetracosenoylcarnitine <=> L-carnitine + (15Z)-tetracosenoyl-CoA | mitochondria | 2.1.1.28 | CPT2 | -
Carnitine Transferase | CoA + (9Z,12Z,15Z,18Z,21Z)-tetracosapentaenoylcarnitine <=> L-carnitine + (9Z,12Z,15Z,18Z,21Z)-tetracosapentaenoyl-CoA | mitochondria | - | CPT2 | -
Carnitine Transferase | CoA + (6Z,9Z,12Z,15Z,18Z)-tetracosapentaenoylcarnitine <=> L-carnitine + (6Z,9Z,12Z,15Z,18Z)-tetracosapentaenoyl-CoA | mitochondria | - | CPT2 | -
Carnitine Transferase | CoA + (9Z,12Z,15Z,18Z)-tetracosatetraenoylcarnitine <=> L-carnitine + (9Z,12Z,15Z,18Z)-tetracosatetraenoyl-CoA | mitochondria | 3.6.1.15 | CPT2 | -
Active Transport | L-carnitine [mitochondria] + propanoyl-CoA [cytosol] <=> L-carnitine [cytosol] + propanoyl-CoA [mitochondria] | several | - | - | 12133002, 4475632, 5810070
Transport of Octadecenoyl Coenzyme A into Mitochondrial Matrix | L-carnitine + oleoyl-CoA <=> CoA + octadecenoylcarnitine(5) | cytosol | 2.3.1.21 | CPT1C or CPT1B or CPT1A | 1988962
C181 Transport into the Mitochondria | octadecenoylcarnitine(5) [cytosol] <=> octadecenoylcarnitine(5) [mitochondria] | several | 2.3.1.21 | SLC25A20 | 14598172
Carnitine Octadecenoyl Transferase | CoA + octadecenoylcarnitine(5) <=> L-carnitine + oleoyl-CoA | cytosol | - | - | 21749716
Carnitine O-Palmitoyltransferase | (2E)-octadecenoyl-CoA + L-carnitine <=> (9E)-octadecenoylcarnitine + CoA | cytosol | 2.3.1.21 | CPT1C or CPT1B or CPT1A | -
Transport of (9E)-Octadecenoylcarnitine, Mitochondrial | (9E)-octadecenoylcarnitine [cytosol] <=> (9E)-octadecenoylcarnitine [mitochondria] | several | 2.3.1.21 | SLC25A20 | -
Carnitine O-Palmitoyltransferase | L-carnitine + linolenoyl-CoA <=> CoA + Alpha-Linolenyl Carnitine | cytosol | 2.3.1.21 | CPT1C or CPT1B or CPT1A | -
Transport into the Mitochondria (Carnitine) | Alpha-Linolenyl Carnitine [cytosol] <=> Alpha-Linolenyl Carnitine [mitochondria] | several | - | SLC25A20 | -
Production of Decanoylcarnitine | decanoyl-CoA + L-carnitine <=> CoA + Decanoyl Carnitine | cytosol | - | CPT1C or CPT1B or CPT1A | 18767270, 18075239
Transport of Decanoyl Carnitine into Extra Cellular Space | Decanoyl Carnitine [cytosol] => Decanoyl Carnitine [extracellular] | several | - | - | -
Production of Decenoylcarnitine | L-carnitine + Decenoyl Coenzyme A <=> CoA + Decenoyl Carnitine | cytosol | - | CPT1C or CPT1B or CPT1A | 7551818
Transport of Decenoyl Carnitine into Extra Cellular Space | Decenoyl Carnitine [cytosol] => Decenoyl Carnitine [extracellular] | several | - | - | -
Production of Decadienoylcarnitine | L-carnitine + Decadienoyl Coenzyme A <=> CoA + Decadienoyl Carnitine | cytosol | - | CPT1C or CPT1B or CPT1A | 19578400
Transport of Decadienoyl Carnitine into the Extra Cellular Space | Decadienoyl Carnitine [cytosol] => Decadienoyl Carnitine [extracellular] | several | - | - | 21215187
Production of Sebacoylcarnitine | L-carnitine + Sebacoyl Coenzyme A <=> CoA + Sebacoyl Carnitine | cytosol | - | CPT1C or CPT1B or CPT1A | 20173117
Transport of Sebacoyl Carnitine into Cytosol | Sebacoyl Carnitine [peroxisome] <=> Sebacoyl Carnitine [cytosol] | several | - | SLC25A20 | -
Transport of Sebacoyl Carnitine into Extra Cellular Space | Sebacoyl Carnitine [cytosol] => Sebacoyl Carnitine [extracellular] | several | - | - | 6959231, 3119938
Production of 3-Ohdecanoylcarnitinec | L-carnitine + (S)-hydroxydecanoyl-CoA <=> CoA + 3-Hydroxydecanoylcarnitine | cytosol | - | CPT1C or CPT1B or CPT1A | -
Transport of 3-Hydroxydecanoyl Carnitine into Extra Cellular Space | 3-Hydroxydecanoylcarnitine [cytosol] => 3-Hydroxydecanoylcarnitine [extracellular] | several | - | - | -
Production of Dodecanoylcarnitine | lauroyl-CoA + L-carnitine <=> CoA + Lauroyl Carnitine | cytosol | - | CPT1C or CPT1B or CPT1A | 12828998, 9498103, 3955080
Transport of Lauroyl Carnitine into Extra Cellular Space | Lauroyl Carnitine [cytosol] => Lauroyl Carnitine [extracellular] | several | - | - | 12828998, 9498103
Production of Dodecenoylcarnitine | L-carnitine + (2E)-dodecenoyl-CoA <=> CoA + Dodecenoyl Carnitine | cytosol | - | CPT1C or CPT1B or CPT1A | 18678604
Transport of Dodecenoyl Carnitine into Extra Cellular Space | Dodecenoyl Carnitine [cytosol] => Dodecenoyl Carnitine [extracellular] | several | - | - | -
Production of 3-Ohdodecanoylcarnitinec | L-carnitine + (S)-3-hydroxydodecanoyl-CoA <=> CoA + 3-Hydroxydodecanoylcarnitine | cytosol | - | CPT1C or CPT1B or CPT1A | -
Transport of 3-Hydroxydodecanoyl Carnitine into Extra Cellular Space | 3-Hydroxydodecanoylcarnitine [cytosol] => 3-Hydroxydodecanoylcarnitine [extracellular] | several | - | - | -
Production of Myristoylcarnitine | L-carnitine + myristoyl-CoA <=> CoA + tetradecanoylcarnitine | cytosol | - | CPT1C or CPT1B or CPT1A | 19137688, 15653102, 12403251
Production of Tetradecenoylcarnitine | L-carnitine + Tetradecenoyl Coenzyme A <=> CoA + Tetradecenoyl Carnitine | cytosol | - | CPT1C or CPT1B or CPT1A | 19327992, 18670371, 15466478, 11433098
Transport of Tetradecenoyl Carnitine into Extra Cellular Space | Tetradecenoyl Carnitine [cytosol] => Tetradecenoyl Carnitine [extracellular] | several | - | - | -
Production of 3-Hydroxytetradecenoyl Carnitine | L-carnitine + 3-Hydroxy Tetradecenoyl-7 Coenzyme A <=> CoA + 3-Hydroxy Tetradecenoyl-7-Carnitine | cytosol | - | CPT1C or CPT1B or CPT1A | 21281499
Excretion of 3-Hydroxy Tetradecenoyl-7-Carnitine | 3-Hydroxy Tetradecenoyl-7-Carnitine [cytosol] => 3-Hydroxy Tetradecenoyl-7-Carnitine [extracellular] | several | - | - | 21281499
Production of Tetradecadienoylcarnitine | L-carnitine + Tetradecadienoyl Coenzyme A <=> CoA + Tetradecadienoyl Carnitine | cytosol | - | CPT1C or CPT1B or CPT1A | 11433098
Transport of Tetradecadienoyl Carnitine into Extra Cellular Space | Tetradecadienoyl Carnitine [cytosol] => Tetradecadienoyl Carnitine [extracellular] | several | - | - | -
Production of 3-Hydroxytetradeca Dienoyl Carnitine | L-carnitine + 3-Hydroxy Trans5,8Tetradecadienoyl Coenzyme A <=> CoA + 3-Hydroxy Trans5,8Tetradecadienoyl Carnitine | cytosol | - | CPT1C or CPT1B or CPT1A | 21281499
Excretion of 3-Hydroxy Trans5,8Tetradecadienoyl Carnitine | 3-Hydroxy Trans5,8Tetradecadienoyl Carnitine [cytosol] => 3-Hydroxy Trans5,8Tetradecadienoyl Carnitine [extracellular] | several | - | - | 21281499
Production of 3-Hydroxytetradecanoylcarnitine | L-carnitine + (S)-3-hydroxytetradecanoyl-CoA <=> CoA + 3-Hydroxy-Tetradecanoyl Carnitine | cytosol | - | CPT1C or CPT1B or CPT1A | -
Transport of 3-Hydroxy-Tetradecanoyl Carnitine into Extra Cellular Space | 3-Hydroxy-Tetradecanoyl Carnitine [cytosol] => 3-Hydroxy-Tetradecanoyl Carnitine [extracellular] | several | - | - | 20583174
Production of 3-Hydroxyhexadecenoylcarnitine | L-carnitine + 3-Hydroxyhexadecenoyl Coenzyme A <=> CoA + 3-Hydroxyhexadecenoylcarnitine | cytosol | - | CPT1C or CPT1B or CPT1A | -
Transport of 3-Hydroxyhexadecenoyl Carnitine into Extra Cellular Space | 3-Hydroxyhexadecenoylcarnitine [cytosol] => 3-Hydroxyhexadecenoylcarnitine [extracellular] | several | - | - | -
Production of 3-Hydroxy Hexadecadienoyl Carnitine | L-carnitine + 3-Hydroxy Trans7,10-Hexadecadienoyl Coenzyme A <=> CoA + 3-Hydroxy Trans7,10-Hexadecadienoyl Carnitine | cytosol | - | CPT1C or CPT1B or CPT1A | 21281499
Excretion of 3-Hydroxy Trans7,10-Hexadecadienoyl Carnitine | 3-Hydroxy Trans7,10-Hexadecadienoyl Carnitine [cytosol] => 3-Hydroxy Trans7,10-Hexadecadienoyl Carnitine [extracellular] | several | - | - | 21281499
Production of Hexadecanedioylcarnitine | L-carnitine + Hexadecanedioyl Coenzyme A <=> CoA + Hexadecanedioic Acid Mono-L-Carnitine Ester | cytosol | - | CPT1C or CPT1B or CPT1A | 20173117
Transport of Hexadecanedioic Acid Mono-L-Carnitine Ester into Extra Cellular Space | Hexadecanedioic Acid Mono-L-Carnitine Ester [cytosol] => Hexadecanedioic Acid Mono-L-Carnitine Ester [extracellular] | several | - | - | -
Production of 3-Hydroxyhexadecanoylcarnitinec | L-carnitine + 3-Hydroxyhexadecanoyl Coenzyme A <=> CoA + 3-Hydroxyhexadecanoylcarnitine | cytosol | - | CPT1C or CPT1B or CPT1A | -
Transport of 3-Hydroxyhexadecanoyl Carnitine into Extra Cellular Space | 3-Hydroxyhexadecanoylcarnitine [cytosol] => 3-Hydroxyhexadecanoylcarnitine [extracellular] | several | - | - | -
Production of 3-Hydroxyoctadecenoylcarnitinec | L-carnitine + 3-Hydroxyoctadecenoyl Coenzyme A <=> CoA + 3-Hydroxy-Octadecenoyl Carnitine | cytosol | - | CPT1C or CPT1B or CPT1A | -
Transport of 3-Hydroxy-Octadecenoyl Carnitine into Extra Cellular Space | 3-Hydroxy-Octadecenoyl Carnitine [cytosol] => 3-Hydroxy-Octadecenoyl Carnitine [extracellular] | several | - | - | -
Production of 3-Hydroxyoctadecadienoylcarnitine | L-carnitine + 3-Hydroxyoctadecadienoyl Coenzyme A <=> CoA + 3-Hydroxyoctadecadienoylcarnitine | cytosol | - | CPT1C or CPT1B or CPT1A | -
Transport of 3-Hydroxyoctadecadienoyl Carnitine into Extra Cellular Space | 3-Hydroxyoctadecadienoylcarnitine [cytosol] => 3-Hydroxyoctadecadienoylcarnitine [extracellular] | several | - | - | -
Production of 3-Hydroxyoctadecanoylcarnitine | L-carnitine + (S)-3-Hydroxyoctadecanoyl Coenzyme A <=> CoA + 3-Hydroxyoctadecanoyl Carnitine | cytosol | - | CPT1C or CPT1B or CPT1A | 7977144
Transport of 3-Hydroxyoctadecanoyl Carnitine into Extra Cellular Space | 3-Hydroxyoctadecanoyl Carnitine [cytosol] => 3-Hydroxyoctadecanoyl Carnitine [extracellular] | several | - | - | -
Production of 3-Hydroxybytyryl Carnitinec | L-carnitine + (R)-3-hydroxybutanoyl-CoA <=> CoA + 3-Hydroxy Butyryl Carnitine | cytosol | - | CPT1C or CPT1B or CPT1A | 17442642
Transport of 3-Hydroxy Butyryl Carnitine into Extra Cellular Space | 3-Hydroxy Butyryl Carnitine [cytosol] => 3-Hydroxy Butyryl Carnitine [extracellular] | several | - | - | 20157782, 11489939
Production of Isovalerylcarnitine | L-carnitine + isovaleryl-CoA <=> CoA + Isovaleryl Carnitine | cytosol | - | CPT1C or CPT1B or CPT1A | 20807522, 20591710
Transport of Isovaleryl Carnitine into the Extra Cellular Space | Isovaleryl Carnitine [cytosol] => Isovaleryl Carnitine [extracellular] | several | - | - | -
Production of Tiglylcarnitine | L-carnitine + tiglyl-CoA <=> CoA + Tiglyl Carnitine | cytosol | - | CPT1C or CPT1B or CPT1A | 8930414, 14518824
Transport of Tiglyl Carnitine into the Extra Cellular Fluid | Tiglyl Carnitine [cytosol] => Tiglyl Carnitine [extracellular] | several | - | - | 20157782
Production of Hexanoylcarnitine | hexanoyl-CoA + L-carnitine <=> CoA + Hexanoyl Carnitine | cytosol | - | CPT1C or CPT1B or CPT1A | 8214594, 8496747, 8491807
Transport of Hexanoyl Carnitine into the Extra Cellular Fluid | Hexanoyl Carnitine [cytosol] => Hexanoyl Carnitine [extracellular] | several | - | - | -
Production of Adipoylcarnitine | L-carnitine + Adipoyl Coenzyme A <=> CoA + Adipoyl Carnitine | cytosol | - | CPT1C or CPT1B or CPT1A | -
Transport of Adipoyl Carnitine into Cytosol | Adipoyl Carnitine [peroxisome] <=> Adipoyl Carnitine [cytosol] | several | - | SLC25A20 | -
Transport of Adipoyl Carnitine into the Extra Cellular Fluid | Adipoyl Carnitine [cytosol] => Adipoyl Carnitine [extracellular] | several | - | - | -
Production of Ocetenoylcarnitine | L-carnitine + Octenoyl Coenzyme A <=> CoA + Octenoyl Carnitine | cytosol | - | CPT1C or CPT1B or CPT1A | -
Transport of Octenoyl Carnitine into the Extra Cellular Space | Octenoyl Carnitine [cytosol] => Octenoyl Carnitine [extracellular] | several | - | - | -
Production of Suberylcarnitine | L-carnitine + Suberyl Coenzyme A <=> CoA + Suberyl Carnitine | cytosol | - | CPT1C or CPT1B or CPT1A | -
Transport of Suberyl Carnitine into the Extra Cellular Space | Suberyl Carnitine [cytosol] => Suberyl Carnitine [extracellular] | several | - | - | 6959231
Transport of Suberyl Carnitine into Cytosol | Suberyl Carnitine [peroxisome] <=> Suberyl Carnitine [cytosol] | several | - | SLC25A20 | -
Formation of Dodecanedioyl Carnitine | L-carnitine + Dodecanedioyl Coenzyme A <=> CoA + Dodecanedioyl Carnitine | cytosol | - | CPT1C or CPT1B or CPT1A | -
Excretion of Dodecanedioyl Carnitine | Dodecanedioyl Carnitine [cytosol] => Dodecanedioyl Carnitine [extracellular] | several | - | - | -
Transport of Dodecanedioyl Carnitine into Cytosol | Dodecanedioyl Carnitine [peroxisome] <=> Dodecanedioyl Carnitine [cytosol] | several | - | SLC25A20 | -
Malonylcoa->Malonylcarnitine | L-carnitine + malonyl-CoA <=> CoA + Malonyl Carnitine | cytosol | - | CPT1C or CPT1B or CPT1A | 12651823, 18192268
Transport of Malonyl Carnitine into Extra Cellular Space | Malonyl Carnitine [cytosol] => Malonyl Carnitine [extracellular] | several | - | - | -
Succ->C4Dcc | L-carnitine + succinyl-CoA <=> CoA + Succinyl Carnitine | cytosol | - | CPT1C or CPT1B or CPT1A | 15060085
Transport of Succinyl Carnitine into Cytosol | Succinyl Carnitine [peroxisome] <=> Succinyl Carnitine [cytosol] | several | - | SLC25A20 | -
Transport of Succinyl Carnitine into the Extra Cellular Space | Succinyl Carnitine [cytosol] => Succinyl Carnitine [extracellular] | several | - | - | -
Production of Glutaryl Carnitine | H+ + L-carnitine + glutaryl-CoA <=> CoA + Glutaryl Carnitine | cytosol | - | CPT1C or CPT1B or CPT1A | 16602100
Transport of Glutaryl Carnitine into the Extra Cellular Fluid | Glutaryl Carnitine [cytosol] => Glutaryl Carnitine [extracellular] | several | - | - | -
(3-Hydroxyisovalerylcoa->3-Hydroxyisovalerylcarnitine) | L-carnitine + 3-Hydroxyisovaleryl Coenzyme A <=> CoA + 3-Hydroxy-Isovaleryl Carnitine | cytosol | - | CPT1C or CPT1B or CPT1A | -
Transport of 3-Hydroxy-Isovaleryl Carnitine into Extra Cellular Space | 3-Hydroxy-Isovaleryl Carnitine [cytosol] => 3-Hydroxy-Isovaleryl Carnitine [extracellular] | several | - | - | -
Transport of 11-Octadecenoyl Carnitine into the Mitochondrial Matrix | L-carnitine + 11-Octadecenoyl Coenzyme A <=> CoA + 11-Octadecenoyl Carnitine | cytosol | - | CPT1C or CPT1B or CPT1A | -
Transport of 11-Octadecenoyl Carnitine into the Mitochondrial Matrix | 11-Octadecenoyl Carnitine [cytosol] <=> 11-Octadecenoyl Carnitine [mitochondria] | several | - | SLC25A20 | -
Transport of 11-Octadecenoyl Carnitine into the Mitochondrial Matrix | CoA + 11-Octadecenoyl Carnitine <=> L-carnitine + 11-Octadecenoyl Coenzyme A | mitochondria | - | CPT2 | -
Transport of Octadecenoyl Coenzyme A into Mitochondrial Matrix | CoA + Octadecenoyl Carnitine (Hypothetical, Position Of Double Bond Unknown) <=> L-carnitine + Octadecenoyl Coenzyme A | mitochondria | - | CPT2 | -
Fatty Acid Beta Oxidation (C18:1->C18:1Oh), Mitochondrial | FAD + H2O + Octadecenoyl Coenzyme A => FADH2 + 3-Hydroxyoctadecenoyl Coenzyme A | mitochondria | - | HADHA and ACADVL | 9510849
Transport of 3-Hydroxyoctadecenoylcoa from Mitochondria into the Cytosol | 3-Hydroxyoctadecenoyl Coenzyme A [mitochondria] <=> 3-Hydroxyoctadecenoyl Coenzyme A [cytosol] | several | - | DBI | 20511713, 11859412, 16908521, 8001684
Beta Oxidation Fatty Acid | 5 CoA + 4 FAD + 5 H2O + 5 NAD+ + 11-Octadecenoyl Coenzyme A => 5 acetyl-CoA + 4 FADH2 + 5 H+ + 5 NADH + octanoyl-CoA | mitochondria | 4.2.1.74 | ACADS or ACADM | -
Fatty Acid Beta Oxidation (C18:1->C16:1), Mitochondrial | CoA + FAD + H2O + NAD+ + 11-Octadecenoyl Coenzyme A => acetyl-CoA + FADH2 + H+ + NADH + palmitoleoyl-CoA | mitochondria | - | HADHB and HADHA and ACADVL | 20195903, 20490924
Beta Oxidation Fatty Acid | 4 CoA + 3 FAD + 4 H2O + 4 NAD+ + palmitoleoyl-CoA => 4 acetyl-CoA + 3 FADH2 + 4 H+ + 4 NADH + octanoyl-CoA | mitochondria | 4.2.1.74 | ACADS or ACADM | -
Fatty Acid Beta Oxidation (C16:1->C14:1), Mitochondrial | CoA + FAD + H2O + NAD+ + palmitoleoyl-CoA => acetyl-CoA + FADH2 + H+ + NADH + 7-Tetradecenoyl Coenzyme A | mitochondria | - | HADHB and HADHA and ACADVL | 20195903, 20490924
Fatty Acid Beta Oxidation (C14:1->C12:1), Mitochondrial | CoA + FAD + H2O + NAD+ + 7-Tetradecenoyl Coenzyme A => acetyl-CoA + FADH2 + H+ + NADH + 5-Dodecenoyl Coenzyme A | mitochondria | - | HADHB and HADHA and ACADVL | 20195903, 20490924
Fatty Acid Beta Oxidation (C12:1->C10:1), Mitochondrial | CoA + FAD + H2O + NAD+ + 5-Dodecenoyl Coenzyme A => acetyl-CoA + FADH2 + H+ + NADH + trans-3-decenoyl-CoA | mitochondria | - | ACADM and ACAA2 and HADH and ECHS1 | 20195903, 20490924
Fatty Acid Beta Oxidation (C14:1->C14:1Oh), Mitochondrial | FAD + H2O + 7-Tetradecenoyl Coenzyme A => FADH2 + 3-Hydroxy Tetradecenoyl-7 Coenzyme A | mitochondria | - | HADHA and ACADVL | 21281499
Transport of 3-Hydroxytetradecenoyl Coenzyme A from Mitochondria into Cytosol | 3-Hydroxy Tetradecenoyl-7 Coenzyme A [mitochondria] <=> 3-Hydroxy Tetradecenoyl-7 Coenzyme A [cytosol] | several | - | DBI | 20511713, 11859412, 16908521, 8001684
Production of 3-Hydroxyhexadecenoylcoa | FAD + H2O + palmitoleoyl-CoA => FADH2 + 3-Hydroxyhexadecenoyl Coenzyme A | mitochondria | - | HADHA and ACADVL | 9510849
Transport of 3-Hydroxyhexadecenoylcoa from Mitochondria into the Cytosol | 3-Hydroxyhexadecenoyl Coenzyme A [mitochondria] <=> 3-Hydroxyhexadecenoyl Coenzyme A [cytosol] | several | - | DBI | 20511713, 11859412, 16908521, 8001684
Transport of Octadecenoyl Coenzyme A into Mitochondrial Matrix | L-carnitine + Octadecenoyl Coenzyme A <=> CoA + Octadecenoyl Carnitine (Hypothetical, Position Of Double Bond Unknown) | cytosol | - | CPT1C or CPT1B or CPT1A | -
Transport of Octadecenoyl Coenzyme A into Mitochondrial Matrix | Octadecenoyl Carnitine (Hypothetical, Position Of Double Bond Unknown) [cytosol] <=> Octadecenoyl Carnitine (Hypothetical, Position Of Double Bond Unknown) [mitochondria] | several | - | SLC25A20 | -
Beta Oxidation of Fatty Acid | 5 CoA + 2 FAD + 5 H2O + linolenoyl-CoA + 5 NAD+ => 5 acetyl-CoA + 2 FADH2 + 5 H+ + 5 NADH + octanoyl-CoA | mitochondria | 4.2.1.74 | ACADS or ACADM | -
Fatty Acid Beta Oxidation (C18:3->C16:3), Mitochondrial | CoA + FAD + H2O + linolenoyl-CoA + NAD+ => acetyl-CoA + FADH2 + H+ + NADH + 7,10,13-Hexadecatrienoyl Coenzyme A | mitochondria | - | HADHB and HADHA and ACADVL | 20195903, 20490924
Fatty Acid Beta Oxidation (C16:3->C14:3), Mitochondrial | CoA + FAD + H2O + NAD+ + 7,10,13-Hexadecatrienoyl Coenzyme A => acetyl-CoA + FADH2 + H+ + NADH + 5,8,11-Tetradecatrienoyl Coenzyme A | mitochondria | - | HADHB and HADHA and ACADVL | 20195903, 20490924
Fatty Acid Beta Oxidation (C14:3->C12:3), Mitochondrial | CoA + FAD + H2O + NAD+ + 5,8,11-Tetradecatrienoyl Coenzyme A => acetyl-CoA + FADH2 + H+ + NADH + 3,6,9-Dodecatrienoyl Coenzyme A | mitochondria | - | HADHB and HADHA and ACADVL | 20195903, 20490924
Isomerization (C12:3), Mitochondrial | 3,6,9-Dodecatrienoyl Coenzyme A => 2,6,9-Dodecatrienoyl Coenzyme A | mitochondria | - | ECI1 | -
Fatty Acid Beta Oxidation (C12:3->C10:2), Mitochondrial | CoA + H2O + NAD+ + 2,6,9-Dodecatrienoyl Coenzyme A => acetyl-CoA + H+ + NADH + 4,7-Decadienoyl Coenzyme A | mitochondria | - | ACAA2 and HADH and ECHS1 | 20195903, 20490924
Fatty Acid Beta Oxidation (C10:2->C10:3), Mitochondrial | FAD + 4,7-Decadienoyl Coenzyme A => FADH2 + 2,4,7-Decatrienoyl Coenzyme A | mitochondria | - | ACADM | 15337167
Fatty Acid Beta Oxidation (C10:3->C10:2), Mitochondrial | H+ + NADPH + 2,4,7-Decatrienoyl Coenzyme A => NADP+ + 3,7-Decadienoyl Coenzyme A | mitochondria | - | DECR1 | 7818482
Isomerization (C10:2), Mitochondrial | 3,7-Decadienoyl Coenzyme A => 2,7-Decadienoyl Coenzyme A | mitochondria | - | ECI1 | -
Fatty Acid Beta Oxidation (C10:2->C8:1), Mitochondrial | CoA + H2O + NAD+ + 2,7-Decadienoyl Coenzyme A => acetyl-CoA + H+ + NADH + 5-Octenoyl Coenzyme A | mitochondria | - | ACAA2 and HADH and ECHS1 | 20195903, 20490924
Fatty Acid Beta Oxidation (C8:1->C6:1), Mitochondrial | CoA + FAD + H2O + NAD+ + 5-Octenoyl Coenzyme A => acetyl-CoA + FADH2 + H+ + NADH + 3-Hexenoyl Coenzyme A | mitochondria | - | ACADM and ACAA2 and HADH and ECHS1 | 20195903, 20490924
Isomerization (C6:1), Mitochondrial | 3-Hexenoyl Coenzyme A => (2E)-hexenoyl-CoA | mitochondria | - | ECI1 | -
Hydrolysis of 7, 10, 13-Hexadecatrienoylcoa to 7, 10, 13-Hexadecatrienoic Acid | H2O + 7,10,13-Hexadecatrienoyl Coenzyme A => CoA + H+ + (Z,Z,Z)-7,10,13-Hexadecatrienoic Acid | mitochondria | 3.1.2.2 | ACOT8 or ACOT13 or ACOT7 or ENSRROG00000036776 or ENSRROG00000044029 | 11755680
Beta Oxidation Fatty Acid | 5 CoA + 4 FAD + 5 H2O + 5 NAD+ + oleoyl-CoA => 5 acetyl-CoA + 4 FADH2 + 5 H+ + 5 NADH + octanoyl-CoA | mitochondria | 4.2.1.74 | ACADS or ACADM | -
Fatty-Acid- Coenzyme A Ligase | ATP + CoA + elaidate <=> (2E)-octadecenoyl-CoA + AMP + PPi | cytosol | 6.2.1.3 | ACSL1 | 15292367
Fatty-Acid- Coenzyme A Ligase | ATP + CoA + Phytanate <=> AMP + phytanoyl-CoA + PPi | cytosol | 6.2.1.3 | SLC27A2 | -
Fatty-Acid- Coenzyme A Ligase (Butanoate), Mitochondrial | ATP + CoA + butyrate => AMP + butyryl-CoA + PPi | mitochondria | 6.2.1.2 | ACSM1 | 11470804, 3297476
Beta Oxidation of Long Chain Fatty Acid | CoA + H2O + NAD+ + 4,8-Dimethylnonanoyl Coenzyme A => acetyl-CoA + 3 H+ + NADH + 2,6-Dimethylheptanoyl Coenzyme A | mitochondria | 1.3.99.3 | ACADM | 9819701
Beta Oxidation of Long Chain Fatty Acid (Odd Chain) | 7 CoA + 7 FAD + 7 H2O + heptadecanoyl-CoA + 7 NAD+ => 7 acetyl-CoA + 7 FADH2 + 7 H+ + 7 NADH + propanoyl-CoA | mitochondria | 1.3.99.3 | ACADM | 2565344
Beta Oxidation of Fatty Acid | (6Z,9Z)-octadecadienoyl-CoA + 5 CoA + 3 FAD + 5 H2O + 5 NAD+ => 5 acetyl-CoA + 3 FADH2 + 5 H+ + 5 NADH + octanoyl-CoA | mitochondria | 4.2.1.74 | ACADS or ACADM | -
Beta Oxidation of Long Chain Fatty Acid | 5 CoA + gamma-linolenoyl-CoA + 5 H2O + 5 NAD+ + 2 O2 => 5 acetyl-CoA + 5 H+ + 2 H2O2 + 5 NADH + octanoyl-CoA | peroxisome | 4.2.1.74 | (ACOX1 and HSD17B4 and ACAA1) or (ACOX1 and ACAA1 and EHHADH) | -
Acetyl Coenzyme A C-Acyltransferase | 3-oxo-all-cis-6,9,12,15,18-tetracosapentaenoyl-CoA + CoA + 2 H+ <=> acetyl-CoA + (7Z,10Z,13Z,16Z)-docosatetraenoyl-CoA | peroxisome | 2.3.1.16 | ACAA1 | 11734209
Beta Oxidation of Long Chain Fatty Acid | CoA + H2O + NAD+ + O2 + (7Z,10Z,13Z,16Z)-docosatetraenoyl-CoA => acetyl-CoA + arachidonyl-CoA + H+ + H2O2 + NADH | peroxisome | 4.2.1.74 | (ACOX1 and HSD17B4 and ACAA1) or (ACOX1 and ACAA1 and EHHADH) | -
Palmitoyl Coenzyme A:L-Carnitine O-Palmitoyltransferase | arachidonyl-CoA + L-carnitine => CoA + arachidonyl-carnitine | peroxisome | 2.3.1.21 | CPT2 and CPT1A | 1735445, 1988962, 2355017, 6361812, 7892212
Peroxisomal Acyl Coenzyme A Thioesterase | H2O + (7Z,10Z,13Z,16Z)-docosatetraenoyl-CoA => CoA + H+ + adrenic acid | peroxisome | 4.1.1.65 | ENSRROG00000036776 or ENSRROG00000044029 | 10944470
Fatty Acid Beta Oxidation (C8->C6), Peroxisomal | CoA + H2O + NAD+ + O2 + octanoyl-CoA => acetyl-CoA + H+ + H2O2 + hexanoyl-CoA + NADH | peroxisome | - | ACOX1 and HSD17B4 and ACAA1 and EHHADH | 11411544
Fatty Acid Beta Oxidation (C6->C4), Peroxisomal | CoA + H2O + hexanoyl-CoA + NAD+ + O2 => acetyl-CoA + butyryl-CoA + H+ + H2O2 + NADH | peroxisome | - | ACOX1 and HSD17B4 and ACAA1 and EHHADH | 11356164
Acylcoa Hydrolase, Peroxisome | H2O + hexanoyl-CoA <=> CoA + H+ + Hexanoate (N-C6:0) | peroxisome | - | - | -
Beta Oxidation of Long Chain Fatty Acid | CoA + eicosanoyl-CoA + FAD + H2O + NAD+ => acetyl-CoA + FADH2 + H+ + NADH + stearoyl-CoA | mitochondria | 4.2.1.74 | ACADS or ACADM | -
Beta Oxidation of Long Chain Fatty Acid | CoA + FAD + H2O + NAD+ + stearoyl-CoA => acetyl-CoA + FADH2 + H+ + NADH + palmitoyl-CoA | mitochondria | 1.3.99.3 | ACADS or ACADM | 2565344, 3035565
Beta Oxidation of Long Chain Fatty Acid | 7 CoA + 7 FAD + 7 H2O + 7 NAD+ + palmitoyl-CoA => 8 acetyl-CoA + 7 FADH2 + 7 H+ + 7 NADH | mitochondria | 1.3.99.3 | ACADS or ACADM | 2565344, 3035565
Beta Oxidation of Long Chain Fatty Acid | 4 CoA + 4 FAD + 4 H2O + 4 NAD+ + palmitoyl-CoA => 4 acetyl-CoA + 4 FADH2 + 4 H+ + 4 NADH + octanoyl-CoA | mitochondria | 4.2.1.74 | ACADS or ACADM | -
Palmitoyl Coenzyme A:Oxygen 2-Oxidoreductase | palmitoyl-CoA + ubiquinone => (2E)-hexadecenoyl-CoA + ubiquinol | mitochondria | 1.3.99.3 | ACADL or ACOX1 or ACADM or ACADVL or ACOX3 | 17603022, 1774065, 3597357, 6240978, 7876265
Fatty Acid Beta Oxidation (C16->C14), Mitochondrial | CoA + FAD + H2O + NAD+ + palmitoyl-CoA => acetyl-CoA + FADH2 + H+ + myristoyl-CoA + NADH | mitochondria | - | HADHB and HADHA and ACADVL | 20195903, 20490924
Beta Oxidation of Long Chain Fatty Acid | 6 CoA + 6 FAD + 6 H2O + myristoyl-CoA + 6 NAD+ => 7 acetyl-CoA + 6 FADH2 + 6 H+ + 6 NADH | mitochondria | 1.3.99.3 | ACADS or ACADM | 2565344
Trans-Tetradec-2-Enoyl Coenzyme A Reductase | myristoyl-CoA + NADP+ <=> (2E)-tetradecenoyl-CoA + H+ + NADPH | mitochondria | 1.3.1.38 | PECR or MECR | 12654921
Acyl-CoA Oxidase | myristoyl-CoA + ubiquinone => (2E)-tetradecenoyl-CoA + ubiquinol | mitochondria | 1.3.3.6 | ACOX1 or ACOX3 | 17603022, 1774065, 3597357, 6240978, 7876265
Fatty Acid Beta Oxidation (C14->C12), Mitochondrial | CoA + FAD + H2O + myristoyl-CoA + NAD+ => acetyl-CoA + FADH2 + H+ + lauroyl-CoA + NADH | mitochondria | - | HADHB and HADHA and ACADVL | 20195903, 20490924
Trans-Dodec-2-Enoyl Coenzyme A Reductase | lauroyl-CoA + NADP+ <=> (2E)-dodecenoyl-CoA + H+ + NADPH | mitochondria | 1.3.1.38 | PECR or MECR | 12654921